Organism: Vulcaniibacterium tengchongense. Proteins placed by automatic annotation (unreviewed entries).

Sub-pathway: L-homocysteine from S-adenosyl-L-homocysteine
Step 1 of 1: adenosylhomocysteinase (EC 3.13.2.1). Genes: ahcY (EDC50_0081, A0A3N4W6S7)
  S-adenosyl-L-homocysteine + H2O = L-homocysteine + adenosine [RHEA:21708]

Pathway: L-homocysteine biosynthesis (amino-acid biosynthesis) in Vulcaniibacterium tengchongense.
